Propanoate metabolism - Alnus glutinosa (common alder)
KEGG pathway aglu00640
Organism: Alnus glutinosa (common alder) (Eukaryotes > Plants > Eudicots > Birch family)
Derived from the reference map by orthology, which does not show that the pathway is active here.
Class: Metabolism > Carbohydrate metabolism

Malonate semialdehyde pathway, propanoyl-CoA => acetyl-CoA (module M00013, partly present)
(1) Propanoyl-CoA <=> Propenoyl-CoA. Propanoyl-CoA + Oxygen <=> Propenoyl-CoA + Hydrogen peroxide (R12356, EC 1.3.3.6). Catalysed by acyl-CoA oxidase: 133854879, 133856526, 133861212, 133874030.
(2) Propenoyl-CoA <=> 3-Hydroxypropionyl-CoA. 3-Hydroxypropionyl-CoA <=> Propenoyl-CoA + H2O (R03045, EC 4.2.1.17). Catalysed by enoyl-CoA hydratase: 133868816.
(3) 3-Hydroxypropionyl-CoA => 3-Hydroxypropanoate. 3-Hydroxypropanoate + CoA <=> 3-Hydroxypropionyl-CoA + H2O (R03158, EC 3.1.2.4). Catalysed by 3-hydroxyisobutyryl-CoA hydrolase: 133857154, 133861883, 133871805, 133879224, 133880169, 133880297, 133880683.
(4) 3-Hydroxypropanoate <=> 3-Oxopropanoate. 3-Hydroxypropanoate + NAD+ <=> 3-Oxopropanoate + NADH + H+ (R01608, EC 1.1.1.59). Catalysed by 3-hydroxyisobutyrate/3-hydroxypropionate dehydrogenase: 133869806.
(5) 3-Oxopropanoate => Acetyl-CoA. 3-Oxopropanoate + CoA + NAD+ <=> Acetyl-CoA + CO2 + NADH + H+ (R00705, EC 1.2.1.18, 1.2.1.27). Catalysed by malonate-semialdehyde dehydrogenase (acetylating) / methylmalonate-semialdehyde dehydrogenase: 133851332, 133881644, 133881854. Alternatively: 3-Oxopropanoate + CoA + NADP+ <=> Acetyl-CoA + CO2 + NADPH + H+ (R00706, EC 1.2.1.18). Catalysed by malonate-semialdehyde dehydrogenase (acetylating) / methylmalonate-semialdehyde dehydrogenase: 133851332, 133881644, 133881854.

Further reactions
* (2S,3R)-3-Hydroxybutane-1,2,3-tricarboxylate <=> Succinate. (2S,3R)-3-Hydroxybutane-1,2,3-tricarboxylate <=> Pyruvate + Succinate (R00409, EC 4.1.3.30). Catalysed by isocitrate/methylisocitrate lyase: 133859581.
* Propanoyl-CoA <=> Propionyladenylate. Propionyladenylate + CoA <=> AMP + Propanoyl-CoA (R00926, EC 6.2.1.1). Catalysed by acetyl-CoA synthetase: 133860131.
* Propionyladenylate <=> Propanoate. ATP + Propanoate <=> Diphosphate + Propionyladenylate (R01354, EC 6.2.1.1). Catalysed by acetyl-CoA synthetase: 133860131.
* Thiamin diphosphate + 2-Oxobutanoate => 2-(alpha-Hydroxypropyl)thiamine diphosphate. 2-Oxobutanoate + Thiamin diphosphate <=> 2-(alpha-Hydroxypropyl)thiamine diphosphate + CO2 (R10996, EC 1.2.4.4). Catalysed by 2-oxoisovalerate dehydrogenase E1 component subunit alpha: 133858171, 133866969; 2-oxoisovalerate dehydrogenase E1 component subunit beta: 133877254.
* 2-(alpha-Hydroxypropyl)thiamine diphosphate + Enzyme N6-(lipoyl)lysine <=> Enzyme N6-(S-propyldihydrolipoyl)lysine + Thiamin diphosphate (R10997, EC 1.2.4.4). Catalysed by 2-oxoisovalerate dehydrogenase E1 component subunit alpha: 133858171, 133866969; 2-oxoisovalerate dehydrogenase E1 component subunit beta: 133877254.
* Enzyme N6-(S-propyldihydrolipoyl)lysine => Enzyme N6-(dihydrolipoyl)lysine + Propanoyl-CoA. Propanoyl-CoA + Enzyme N6-(dihydrolipoyl)lysine <=> CoA + Enzyme N6-(S-propyldihydrolipoyl)lysine (R10998, EC 2.3.1.168). Catalysed by 2-oxoisovalerate dehydrogenase E2 component (dihydrolipoyl transacylase): 133880747.
* Enzyme N6-(dihydrolipoyl)lysine => Enzyme N6-(lipoyl)lysine. Enzyme N6-(dihydrolipoyl)lysine + NAD+ <=> Enzyme N6-(lipoyl)lysine + NADH + H+ (R07618, EC 1.8.1.4). Catalysed by dihydrolipoyl dehydrogenase: 133879952, 133883080.
* Acetyl-CoA => Malonyl-CoA. ATP + Acetyl-CoA + HCO3- <=> ADP + Orthophosphate + Malonyl-CoA (R00742, EC 6.4.1.2). Catalysed by acetyl-CoA carboxylase, biotin carboxylase subunit: 133866725; acetyl-CoA carboxylase carboxyl transferase subunit alpha: 133862457, 133872759; acetyl-CoA carboxylase biotin carboxyl carrier protein: 133852188, 133860850; acetyl-CoA carboxylase / biotin carboxylase 1: 133853760.
* Malonyl-CoA => Acetyl-CoA. Malonyl-CoA <=> Acetyl-CoA + CO2 (R00233, EC 4.1.1.9). Catalysed by malonyl-CoA decarboxylase: 133869874.
* (S)-Methylmalonate semialdehyde => Propanoyl-CoA. (S)-Methylmalonate semialdehyde + CoA + NAD+ <=> Propanoyl-CoA + CO2 + NADH + H+ (R00935, EC 1.2.1.27). Catalysed by malonate-semialdehyde dehydrogenase (acetylating) / methylmalonate-semialdehyde dehydrogenase: 133851332, 133881644, 133881854.
* Succinate <=> Succinyl-CoA. GTP + Succinate + CoA <=> GDP + Orthophosphate + Succinyl-CoA (R00432, EC 6.2.1.4). Catalysed by succinyl-CoA synthetase alpha subunit: 133866732; succinyl-CoA synthetase beta subunit: 133857684.
* 2-Hydroxybutanoic acid <=> 2-Oxobutanoate. 2-Hydroxybutanoic acid + NAD+ <=> 2-Oxobutanoate + NADH + H+ (R01000, EC 1.1.1.27). Catalysed by L-lactate dehydrogenase: 133853705, 133854681.
